S-adenosyl-L-methionine biosynthesis in Endocarpon pusillum Z07020

Class: Amino-acid biosynthesis. Proteins placed by automatic annotation (unreviewed entries).

Sub-pathway: S-adenosyl-L-methionine from L-methionine
Step 1 of 1: methionine adenosyltransferase (EC 2.5.1.6). Genes: EPUS_00723 (U1GQH8)
  L-methionine + ATP + H2O = S-adenosyl-L-methionine + phosphate + diphosphate [RHEA:21080]

Not placed at a step:
Other members. Genes: EPUS_04488 (U1GAV2)
